A KEGG organism pathway
Organism: Sphingorhabdus lacus (Prokaryotes > Bacteria > Alphaproteobacteria > Sphingorhabdus)
The steps and any description are KEGG's general ones. This genome's genes are matched to them by orthology.
Only part of this genome's gene assignments is listed here.

[Reaction sequence 1 (genes listed for only part of it)]
(1) Acetyl-CoA <=> Acetoacetyl-CoA. 2 Acetyl-CoA <=> CoA + Acetoacetyl-CoA (R00238, EC 2.3.1.16, 2.3.1.9). Catalysed by acetyl-CoA C-acetyltransferase: EUU25_02520, EUU25_06495, EUU25_08400, EUU25_08570, EUU25_11490, EUU25_11515, EUU25_14950, EUU25_15710.
(2) Acetoacetyl-CoA + Acetyl-CoA => (S)-3-Hydroxy-3-methylglutaryl-CoA. Reaction R01978.
(3) (S)-3-Hydroxy-3-methylglutaryl-CoA => Acetoacetate + Acetyl-CoA. (S)-3-Hydroxy-3-methylglutaryl-CoA <=> Acetyl-CoA + Acetoacetate (R01360, EC 4.1.3.4). Catalysed by hydroxymethylglutaryl-CoA lyase: EUU25_14065.
(4) Acetoacetate <=> (R)-3-Hydroxybutanoate. (R)-3-Hydroxybutanoate + NAD+ <=> Acetoacetate + NADH + H+ (R01361, EC 1.1.1.30). Catalysed by 3-hydroxybutyrate dehydrogenase: EUU25_00555, EUU25_04700.
(5) From the product of step 3: Acetoacetate => Acetone. Reaction R01366.

[Further reactions]
Succinate semialdehyde => Succinate. Succinate semialdehyde + NAD+ + H2O <=> Succinate + NADH + H+ (R00713, EC 1.2.1.16). Catalysed by succinate-semialdehyde dehydrogenase / glutarate-semialdehyde dehydrogenase: EUU25_00530, EUU25_11280.
Succinate semialdehyde => Succinate. Succinate semialdehyde + NADP+ + H2O <=> Succinate + NADPH + H+ (R00714, EC 1.2.1.16, 1.2.1.79). Catalysed by succinate-semialdehyde dehydrogenase / glutarate-semialdehyde dehydrogenase: EUU25_00530, EUU25_11280.
Acetoacetate <=> Acetoacetyl-CoA. Succinyl-CoA + Acetoacetate <=> Succinate + Acetoacetyl-CoA (R00410, EC 2.8.3.5). Catalysed by 3-oxoacid CoA-transferase subunit A: EUU25_11245; 3-oxoacid CoA-transferase subunit B: EUU25_11225.
Succinate <=> Fumarate. Quinone + Succinate <=> Hydroquinone + Fumarate (R02164, EC 1.3.5.1). Catalysed by succinate dehydrogenase flavoprotein subunit: EUU25_04735; succinate dehydrogenase iron-sulfur subunit: EUU25_12470; succinate dehydrogenase cytochrome b subunit: sdhC (EUU25_04745); succinate dehydrogenase membrane anchor subunit: sdhD (EUU25_04740).
Pyruvate => (S)-2-Acetolactate. (S)-2-Acetolactate + CO2 <=> 2 Pyruvate (R00226, EC 2.2.1.6). Catalysed by acetolactate synthase I/II/III large subunit: EUU25_03430; acetolactate synthase I/III small subunit: ilvN (EUU25_03425).
Pyruvate => Acetyl-CoA. 2 Reduced ferredoxin + Acetyl-CoA + CO2 + 2 H+ <=> 2 Oxidized ferredoxin + Pyruvate + CoA (R01196, EC 1.2.7.11). Catalysed by 2-oxoglutarate/2-oxoacid ferredoxin oxidoreductase subunit alpha: EUU25_05570; 2-oxoglutarate/2-oxoacid ferredoxin oxidoreductase subunit beta: EUU25_05565.
Crotonoyl-CoA <=> (S)-3-Hydroxybutanoyl-CoA. (S)-3-Hydroxybutanoyl-CoA <=> Crotonoyl-CoA + H2O (R03026, EC 4.2.1.17). Catalysed by enoyl-CoA hydratase: EUU25_01235; 3-hydroxyacyl-CoA dehydrogenase / enoyl-CoA hydratase / 3-hydroxybutyryl-CoA epimerase: EUU25_02525.
(S)-3-Hydroxybutanoyl-CoA <=> Acetoacetyl-CoA. (S)-3-Hydroxybutanoyl-CoA + NAD+ <=> Acetoacetyl-CoA + NADH + H+ (R01975, EC 1.1.1.35). Catalysed by 3-hydroxyacyl-CoA dehydrogenase / enoyl-CoA hydratase / 3-hydroxybutyryl-CoA epimerase: EUU25_02525; 3-hydroxyacyl-CoA dehydrogenase: EUU25_08520, EUU25_14090.
(S)-3-Hydroxybutanoyl-CoA <=> Acetoacetyl-CoA. (S)-3-Hydroxybutanoyl-CoA + NADP+ <=> Acetoacetyl-CoA + NADPH + H+ (R01976, EC 1.1.1.157). Catalysed by 3-hydroxybutyryl-CoA dehydrogenase: EUU25_11950.
(S)-3-Hydroxybutanoyl-CoA <=> (R)-3-Hydroxybutanoyl-CoA (R03276, EC 5.1.2.3). Catalysed by 3-hydroxyacyl-CoA dehydrogenase / enoyl-CoA hydratase / 3-hydroxybutyryl-CoA epimerase: EUU25_02525.
(R)-3-Hydroxybutanoyl-CoA <=> Acetoacetyl-CoA. (R)-3-Hydroxybutanoyl-CoA + NADP+ <=> Acetoacetyl-CoA + NADPH + H+ (R01977, EC 1.1.1.36). Catalysed by acetoacetyl-CoA reductase: phbB (EUU25_09670).
(R)-3-Hydroxybutanoyl-CoA <=> Poly-beta-hydroxybutyrate. n (R)-3-Hydroxybutanoyl-CoA <=> Poly-beta-hydroxybutyrate + n CoA (R04254, EC 2.3.1.304). Catalysed by poly[(R)-3-hydroxyalkanoate] polymerase subunit PhaC: EUU25_01995, EUU25_09605.
Poly-beta-hydroxybutyrate <=> (R)-3-((R)-3-Hydroxybutanoyloxy)butanoate. Poly-beta-hydroxybutyrate + H2O <=> Poly[(R)-3-hydroxybutanoate]x + (R)-3-((R)-3-Hydroxybutanoyloxy)butanoate (R05118, EC 3.1.1.75). Catalysed by poly(3-hydroxybutyrate) depolymerase: phaZ (EUU25_14920).
Maleic acid <=> Fumarate (R01087, EC 5.2.1.1). Catalysed by maleate isomerase: ndpH (EUU25_06900).

Name of this pathway: Butanoate metabolism - Sphingorhabdus lacus
KEGG pathway slaa00650
Class: Metabolism > Carbohydrate metabolism
